Pinene, camphor and geraniol degradation - Sorangium cellulosum So0157-2
KEGG pathway scu00907
Organism: Sorangium cellulosum So0157-2 (Prokaryotes > Bacteria > Myxococcota > Sorangium)
The steps and any description are KEGG's general ones. This genome's genes are matched to them by orthology.
Class: Metabolism > Metabolism of terpenoids and polyketides

## Reactions
- 3-Hydroxy-3-(4-methylpent-3-en-1-yl)glutaryl-CoA => 7-Methyl-3-oxo-6-octenoyl-CoA. 3-Hydroxy-3-(4-methylpent-3-en-1-yl)glutaryl-CoA <=> 7-Methyl-3-oxo-6-octenoyl-CoA + Acetate (R08090, EC 4.1.3.4). Catalysed by hydroxymethylglutaryl-CoA lyase: SCE1572_26090.
- 7-Methyl-3-oxo-6-octenoyl-CoA => 5-Methylhex-4-enoyl-CoA. 7-Methyl-3-oxo-6-octenoyl-CoA + CoA <=> 5-Methylhex-4-enoyl-CoA + Acetyl-CoA (R08091, EC 2.3.1.16). Catalysed by acetyl-CoA acyltransferase: fadI (SCE1572_00285), SCE1572_43690.
- (2E)-5-Methylhexa-2,4-dienoyl-CoA => 3-Hydroxy-5-methylhex-4-enoyl-CoA. (2E)-5-Methylhexa-2,4-dienoyl-CoA + H2O <=> 3-Hydroxy-5-methylhex-4-enoyl-CoA (R08093, EC 4.2.1.17). Catalysed by 3-hydroxyacyl-CoA dehydrogenase / enoyl-CoA hydratase / 3-hydroxybutyryl-CoA epimerase: fadJ (SCE1572_00280).
- 3-Hydroxy-5-methylhex-4-enoyl-CoA => 5-Methyl-3-oxo-4-hexenoyl-CoA. 3-Hydroxy-5-methylhex-4-enoyl-CoA + NAD+ <=> 5-Methyl-3-oxo-4-hexenoyl-CoA + NADH + H+ (R08094, EC 1.1.1.35). Catalysed by 3-hydroxyacyl-CoA dehydrogenase / enoyl-CoA hydratase / 3-hydroxybutyryl-CoA epimerase: fadJ.
- 5-Methyl-3-oxo-4-hexenoyl-CoA => 3-Methylcrotonyl-CoA. 5-Methyl-3-oxo-4-hexenoyl-CoA + CoA <=> 3-Methylcrotonyl-CoA + Acetyl-CoA (R08095, EC 2.3.1.16). Catalysed by acetyl-CoA acyltransferase: fadI, SCE1572_43690.
- cis-2-Methyl-5-isopropylhexa-2,5-dienoyl-CoA => 3-Hydroxy-2,6-dimethyl-5-methylene-heptanoyl-CoA. cis-2-Methyl-5-isopropylhexa-2,5-dienoyl-CoA + H2O <=> 3-Hydroxy-2,6-dimethyl-5-methylene-heptanoyl-CoA (R06411, EC 4.2.1.17). Catalysed by 3-hydroxyacyl-CoA dehydrogenase / enoyl-CoA hydratase / 3-hydroxybutyryl-CoA epimerase: fadJ.
- trans-2-Methyl-5-isopropylhexa-2,5-dienoyl-CoA => 3-Hydroxy-2,6-dimethyl-5-methylene-heptanoyl-CoA. trans-2-Methyl-5-isopropylhexa-2,5-dienoyl-CoA + H2O <=> 3-Hydroxy-2,6-dimethyl-5-methylene-heptanoyl-CoA (R06412, EC 4.2.1.17). Catalysed by 3-hydroxyacyl-CoA dehydrogenase / enoyl-CoA hydratase / 3-hydroxybutyryl-CoA epimerase: fadJ.
- Links (R)-(+)-Citronellal and Citronellate. (R)-(+)-Citronellal + NAD+ + H2O <=> Citronellate + NADH + H+ (R08087, EC 1.2.1.-). Catalysed by citronellol/citronellal dehydrogenase: SCE1572_10035.
- Citronellyl-CoA => Geranoyl-CoA. Citronellyl-CoA + Acceptor <=> Geranoyl-CoA + Reduced acceptor (R08089, EC 1.3.99.-). Catalysed by citronellyl-CoA dehydrogenase: SCE1572_40625.
- Links (S)-(-)-Citronellal and Citronellate. (S)-(-)-Citronellal + NAD+ + H2O <=> Citronellate + NADH + H+ (R08096, EC 1.2.1.-). Catalysed by citronellol/citronellal dehydrogenase: SCE1572_10035.
- Links beta-Citronellol and (R)-(+)-Citronellal. beta-Citronellol + NAD+ <=> (R)-(+)-Citronellal + NADH + H+ (R10125, EC 1.1.1.-). Catalysed by citronellol/citronellal dehydrogenase: SCE1572_10035.
- Links (-)-Citronellol and (S)-(-)-Citronellal. (-)-Citronellol + NAD+ <=> (S)-(-)-Citronellal + NADH + H+ (R10126, EC 1.1.1.-). Catalysed by citronellol/citronellal dehydrogenase: SCE1572_10035.
